DUMP biosynthesis in Flavobacterium microcysteis

Class: Pyrimidine metabolism. Proteins placed by automatic annotation (unreviewed entries).

Sub-pathway: dUMP from dCTP (dUTP route)
Step 2 of 2: dUTP diphosphatase (EC 3.6.1.23). Genes: dut (FJA49_03705, A0A501QGG9)
  dUTP + H2O = dUMP + diphosphate + H(+) [RHEA:10248]
